Gut microbiome atlas model msp_0548: Porphyrin and chlorophyll metabolism
Organism: unclassified Lachnospiraceae (metagenomic species pangenome msp_0548)
41 reactions.
The model file names no subsystems; reactions are grouped by the subsystem or pathway that their identifiers have in BiGG, VMH, KEGG or MetaCyc, so a group may be only a fragment of its pathway.

1. 5-Aminolevulinate hydro-lyase(adding 5-aminolevulinate and, EC 4.2.1.24
   2 5-Aminolevulinate -> 2 H2O + H+ + Porphobilinogen  (cytosol)

2. Porphobilinogen ammonia-lyase (polymerizing), EC 2.5.1.61, 4.3.1.8
   H2O + 4 Porphobilinogen -> 4 NH3 + Hydroxymethylbilane  (cytosol)

3. Hydroxymethylbilane hydro-lyase(cyclizing), EC 4.2.1.75
   Hydroxymethylbilane <-> H2O + UroporphyrinogenIII  (cytosol)

4. S-Adenosyl-L-methionine:uroporphyrin-III C-methyltransferase, EC 2.1.1.107
   2 S-Adenosyl-L-methionine + UroporphyrinogenIII <-> 2 S-Adenosyl-homocysteine + 2 H+ + Precorrin 2  (cytosol)

5. S-Adenosyl-L-methionine:1-precorrin-6Y C5,15-methyltransferase, EC 2.1.1.132
   2 S-Adenosyl-L-methionine + Precorrin 6B <-> CO2 + 2 S-Adenosyl-homocysteine + 2 H+ + Precorrin 8  (cytosol)

6. S-Adenosyl-L-methionine:precorrin-3B C17-methyltransferase, EC 2.1.1.131
   S-Adenosyl-L-methionine + Precorrin 3B <-> S-Adenosyl-homocysteine + 2 H+ + Precorrin 4  (cytosol)

7. S-adenosyl-L-methionine:precorrin-4 C11 methyltransferase, EC 2.1.1.133
   S-Adenosyl-L-methionine + Precorrin 4 <-> S-Adenosyl-homocysteine + H+ + Precorrin 5  (cytosol)

8. precorrin-3B C17-methyltransferase, EC 2.1.1.131
   S-Adenosyl-L-methionine + Cobalt-precorrin 3 <-> S-Adenosyl-homocysteine + H+ + Cobalt-precorrin 4  (cytosol)

9. cobalt-precorrin-4 methyltransferase, EC 2.1.1.133
   S-Adenosyl-L-methionine + Cobalt-precorrin 4 <-> S-Adenosyl-homocysteine + Cobalt-precorrin 5  (cytosol)

10. rxn07587, EC 2.1.1.195
   S-Adenosyl-homocysteine + H+ + Cobalt-precorrin 6 -> S-Adenosyl-L-methionine + Cobalt-precorrin 5B  (cytosol)

11. coproporphyrinogen-III:S-adenosyl-L-methionine, EC 1.3.99.22
   2 S-Adenosyl-L-methionine + CoproporphyrinogenIII <-> 2 CO2 + 2 L-Methionine + ProtoporphyrinogenIX + 2 5'-Deoxyadenosine  (cytosol)

12. rxn07586, EC 3.7.1.12
   H+ + Acetaldehyde + Cobalt-precorrin 5B -> H2O + Cobalt-precorrin 5  (cytosol)

13. rxn07589, EC 2.1.1.196
   CO2 + S-Adenosyl-homocysteine + Cobalt-precorrin 8 -> S-Adenosyl-L-methionine + Cobalt-precorrin 7  (cytosol)

14. Precorrin 8X 11,12-methylmutase, EC 5.4.1.2
   H+ + Precorrin 8 <-> Hydrogenobyrinate  (cytosol)

15. rxn06887, EC 6.3.5.9
   2 H2O + 2 ATP + 2 L-Glutamine + Hydrogenobyrinate <-> 2 ADP + 2 Phosphate + 2 L-Glutamate + 2 H+ + Hydrogenobyrinate diamide  (cytosol)

16. adenosylcobyric acid synthase (glutamine-hydrolysing), EC 6.3.5.10
   4 H2O + 4 ATP + 4 L-Glutamine + Adenosyl cobyrinate diamide <-> 4 ADP + 4 Phosphate + 4 L-Glutamate + 4 H+ + Adenosylcobyric acid  (cytosol)

17. L-Glutamate:tRNA(Glu) ligase (AMP-forming), EC 6.1.1.17, 6.1.1.24
   ATP + L-Glutamate + H+ + tRNA-Glu -> PPi + AMP + L-Glutamyl-tRNA-Glu  (cytosol)

18. L-glutamate-semialdehyde: NADP+, EC 1.2.1.70
   NADPH + H+ + L-Glutamyl-tRNA-Glu <-> NADP + L-Glutamate1-semialdehyde + tRNA-Glu  (cytosol)

19. (S)-4-Amino-5-oxopentanoate 4,5-aminomutase, EC 5.4.3.8
   5-Aminolevulinate <-> L-Glutamate1-semialdehyde  (cytosol)

20. rxn06979, EC 6.3.1.-
   2 H2O + 2 ATP + 2 L-Glutamine + Cobyrinate <-> 2 ADP + 2 Phosphate + 2 L-Glutamate + 2 H+ + Cob(II)yrinate diamide  (cytosol)

21. adenosylcobyric acid:(R)-1-aminopropan-2-yl phosphate ligase, EC 6.3.1.10
   ATP + (R)-1-Aminopropan-2-yl phosphate + Adenosylcobyric acid <-> ADP + Phosphate + 2 H+ + Adenosyl cobinamide phosphate  (cytosol)

22. Adenosyl cobinamide kinase, EC 2.7.1.156
   ADP + H+ + Adenosyl cobinamide phosphate -> ATP + Adenosyl cobinamide  (cytosol)

23. ATP:cobinamide Cobeta-adenosyltransferase, EC 2.5.1.17
   Triphosphate + Adenosyl cobinamide -> ATP + Cobinamide  (cytosol)

24. adenosylcobyric acid:(R)-1-aminopropan-2-ol ligase (ADP-forming), EC 6.3.1.10
   ADP + Phosphate + H+ + Adenosyl cobinamide -> ATP + 1-Aminopropan-2-ol + Adenosylcobyric acid  (cytosol)

25. Adenosyl cobinamide phosphate guanyltransferase, EC 2.7.7.62
   GTP + H+ + Adenosyl cobinamide phosphate <-> PPi + Adenosylcobinamide-GDP  (cytosol)

26. Adenosylcobalamin 5'-phosphate synthase, EC 2.7.8.26
   alpha-Ribazole + Adenosylcobinamide-GDP <-> GMP + Calomide  (cytosol)

27. cob(I)alamin adenosyltransferase, EC 2.5.1.17
   ATP + Cbl <-> Calomide + Triphosphate  (cytosol)

28. ATP:cob(I)yrinic acid-a,c-diamide Cobeta-adenosyltransferase, EC 2.5.1.17
   Triphosphate + Adenosyl cobyrinate diamide -> ATP + Cob(I)yrinate diamide  (cytosol)

29. rxn04413, EC 2.7.1.156
   GDP + H+ + Adenosyl cobinamide phosphate -> GTP + Adenosyl cobinamide  (cytosol)

30. Uroporphyrinogen-III carboxy-lyase, EC 4.1.1.37
   4 H+ + UroporphyrinogenIII <-> 4 CO2 + CoproporphyrinogenIII  (cytosol)

31. Coproporphyrinogen:oxygen oxidoreductase(decarboxylating), EC 1.3.3.3
   O2 + 2 H+ + CoproporphyrinogenIII -> 2 H2O + 2 CO2 + ProtoporphyrinogenIX  (cytosol)

32. S-Adenosyl-L-methionine:uroporphyrin-III C-methyltransferase, EC 4.99.1.4
   2 H+ + Siroheme -> Sirohydrochlorin + Fe2+  (cytosol)

33. S-Adenosyl-L-methionine:uroporphyrin-III C-methyltransferase, EC 1.3.1.76, 2.1.1.107
   NADH + H+ + Sirohydrochlorin -> NAD + Precorrin 2  (cytosol)

34. Protoporphyrin ferro-lyase, EC 4.99.1.1
   Protoporphyrin + Fe2+ -> Heme + 2 H+  (cytosol)

35. Nicotinate-nucleotide:dimethylbenzimidazole, EC 2.4.2.21
   Nicotinate ribonucleotide + Dimethylbenzimidazole <-> H+ + Niacin + alpha-Ribazole 5'-phosphate  (cytosol)

36. alpha-ribazole 5-phosphate phosphatase, EC 3.1.3.73
   H2O + alpha-Ribazole 5'-phosphate -> Phosphate + H+ + alpha-Ribazole  (cytosol)

37. Uroporphyrinogen I carboxy-lyase, EC 4.1.1.37
   4 H+ + UroporphyrinogenI <-> 4 CO2 + CoproporphyrinogenI  (cytosol)

38. precorrin-6Y:NADP+ oxidoreductase, EC 1.3.1.54
   NADP + Precorrin 6B <-> NADPH + H+ + Precorrin 6A  (cytosol)

39. precorrin-6A reductase, EC 1.3.1.54
   NADPH + H+ + Cobalt-precorrin 6 <-> NADP + Cobalt-precorrin 6B  (cytosol)

40. precorrin-8X methylmutase, EC 5.4.1.2
   Cobalt-precorrin 8 <-> Cobyrinate  (cytosol)

41. L-threonine-O-3-phosphate carboxy-lyase, EC 4.1.1.81
   H+ + L-Threonine phosphate -> CO2 + (R)-1-Aminopropan-2-yl phosphate  (cytosol)